Pyrimidine synthesis in Moraxella catarrhalis BC1
Subsystem of AGORA2 Moraxella catarrhalis BC1, a genome-scale metabolic model of Moraxella catarrhalis BC1, version 2.01. It holds 9 reactions and 18 genes.
Reactions are grouped by the subsystem they have in other AGORA2 strains.

1. Carbamoyl-Phosphate Synthase (Glutamine-Hydrolysing) (CBPS), EC 6.3.5.5
   2 ATP + L-glutamine + H2O + Bicarbonate => 2 ADP + Carbamoyl phosphate + L-glutamate + 2 H+ + phosphate  (cytoplasm)
   Genes: 857576.3.1614_4.peg or 857576.3.1620_1.peg
   Rhea 18636; KEGG R00575; MetaNetX MNXR96485

2. aspartate carbamoyltransferase (ASPCT), EC 2.1.3.2
   L-aspartate + Carbamoyl phosphate => N-Carbamoyl-L-aspartate + H+ + phosphate  (cytoplasm)
   Genes: 857576.3.111_5.peg
   Rhea 20016; KEGG R01397; MetaNetX MNXR96080

3. Dihydroorotase (DHORTS), EC 3.5.2.3
   (S)-dihydroorotate + H2O <=> N-Carbamoyl-L-aspartate + H+  (cytoplasm)
   Genes: 857576.3.1050_6.peg or 857576.3.34_6.peg
   Rhea 24299; KEGG R01993; MetaNetX MNXR97428

4. CTP Synthase (Glutamine) (CTPS2), EC 6.3.4.2
   ATP + L-glutamine + H2O + UTP => ADP + CTP + L-glutamate + 2 H+ + phosphate  (cytoplasm)
   Genes: 857576.3.1063_19.peg
   Rhea 26429; KEGG R00573; MetaNetX MNXR96945

5. dihydoorotic acid dehydrogenase (quinone8) (DHORD2), EC 1.3.5.2
   (S)-dihydroorotate + Ubiquinone-8 => Orotate + Ubiquinol-8  (cytoplasm)
   Genes: 857576.3.1873_12.peg
   MetaNetX MNXR68704

6. Orotidine-5-phosphate pyrophosphate phosphoribosyltransferase (OROTPT), EC 2.4.2.10
   Orotate + 5-Phospho-alpha-D-ribose 1-diphosphate => Orotidine 5-phosphate + Diphosphate  (cytoplasm)
   Genes: 857576.3.135_13.peg
   MetaNetX MNXR69599

7. Orotidine-5-Phosphate Decarboxylase (OMPDC), EC 4.1.1.23
   H+ + Orotidine 5-phosphate => CO2 + UMP  (cytoplasm)
   Genes: 857576.3.1925_14.peg
   Rhea 11599; KEGG R00965; MetaNetX MNXR102190

8. dihydroorotic acid (menaquinone-8) (DHORD5), EC 1.3.5.2
   (S)-dihydroorotate + Menaquinone 8 => Menaquinol 8 + Orotate  (cytoplasm)
   Genes: 857576.3.1873_12.peg
   MetaNetX MNXR26702

9. yUMP synthetase (YUMPS), EC 4.2.1.70
   alpha-D-Ribose 5-phosphate + uracil <=> H2O + Pseudouridine 5-phosphate  (cytoplasm)
   Genes: (unknown gene and E9Q_RS03635) or (E9Q_RS06750 and E9Q_RS02915 and (E9Q_RS02230 or DQN50_RS07000) and E9Q_RS01425 and E9Q_RS08840 and (rluD or E9Q_RS07695))
   MetaNetX MNXR70083

Genes: 857576.3.111_5.peg, 857576.3.1614_4.peg, 857576.3.1620_1.peg, 857576.3.1063_19.peg, 857576.3.1873_12.peg, 857576.3.1050_6.peg, 857576.3.34_6.peg, 857576.3.1925_14.peg, 857576.3.135_13.peg, E9Q_RS03635, E9Q_RS06750, E9Q_RS02915, E9Q_RS02230, DQN50_RS07000, E9Q_RS01425, E9Q_RS08840, rluD, E9Q_RS07695